# Aminoacyl-tRNA biosynthesis - Acinetobacter larvae
KEGG pathway ala00970
Organism: Acinetobacter larvae (Prokaryotes > Bacteria > other Gammaproteobacteria > Acinetobacter)
Genes are placed on KEGG's reference pathway by orthology. The organism may not use every step.
Class: Genetic Information Processing > Translation

## Reactions
- L-Tyrosine => L-Tyrosyl-tRNA(Tyr). ATP + L-Tyrosine + tRNA(Tyr) <=> AMP + Diphosphate + L-Tyrosyl-tRNA(Tyr) (R02918, EC 6.1.1.1). Catalysed by tyrosyl-tRNA synthetase: BFG52_00085.
- L-Alanine => L-Alanyl-tRNA. ATP + L-Alanine + tRNA(Ala) <=> AMP + Diphosphate + L-Alanyl-tRNA (R03038, EC 6.1.1.7). Catalysed by alanyl-tRNA synthetase: BFG52_05370.
- L-Arginine => L-Arginyl-tRNA(Arg). ATP + L-Arginine + tRNA(Arg) <=> AMP + Diphosphate + L-Arginyl-tRNA(Arg) (R03646, EC 6.1.1.19). Catalysed by arginyl-tRNA synthetase: BFG52_00620.
- L-Asparaginyl-tRNA(Asn) => L-Aspartyl-tRNA(Asn). L-Asparaginyl-tRNA(Asn) + L-Glutamate + Orthophosphate + ADP <=> L-Aspartyl-tRNA(Asn) + L-Glutamine + ATP + H2O (R04212, EC 6.3.5.6). Catalysed by aspartyl-tRNA(Asn)/glutamyl-tRNA(Gln) amidotransferase subunit A: BFG52_03455, BFG52_03985, BFG52_05695; aspartyl-tRNA(Asn)/glutamyl-tRNA(Gln) amidotransferase subunit B: gatB (BFG52_03980); aspartyl-tRNA(Asn)/glutamyl-tRNA(Gln) amidotransferase subunit C: BFG52_03990.
- L-Cysteine => L-Cysteinyl-tRNA(Cys). ATP + L-Cysteine + tRNA(Cys) <=> AMP + Diphosphate + L-Cysteinyl-tRNA(Cys) (R03650, EC 6.1.1.16). Catalysed by cysteinyl-tRNA synthetase: BFG52_05755.
- L-Glutamine => Glutaminyl-tRNA. ATP + L-Glutamine + tRNA(Gln) <=> AMP + Diphosphate + Glutaminyl-tRNA (R03652, EC 6.1.1.18). Catalysed by glutaminyl-tRNA synthetase: BFG52_06205.
- Glutaminyl-tRNA => L-Glutamyl-tRNA(Gln). Glutaminyl-tRNA + L-Glutamate + Orthophosphate + ADP <=> L-Glutamyl-tRNA(Gln) + L-Glutamine + ATP + H2O (R03905, EC 6.3.5.7). Catalysed by aspartyl-tRNA(Asn)/glutamyl-tRNA(Gln) amidotransferase subunit A: BFG52_03455, BFG52_03985, BFG52_05695; aspartyl-tRNA(Asn)/glutamyl-tRNA(Gln) amidotransferase subunit B: gatB; aspartyl-tRNA(Asn)/glutamyl-tRNA(Gln) amidotransferase subunit C: BFG52_03990.
- Glycine => Glycyl-tRNA(Gly). ATP + Glycine + tRNA(Gly) <=> AMP + Diphosphate + Glycyl-tRNA(Gly) (R03654, EC 6.1.1.14). Catalysed by glycyl-tRNA synthetase alpha chain: BFG52_13915; glycyl-tRNA synthetase beta chain: BFG52_13920.
- L-Histidine => L-Histidyl-tRNA(His). ATP + L-Histidine + tRNA(His) <=> AMP + Diphosphate + L-Histidyl-tRNA(His) (R03655, EC 6.1.1.21). Catalysed by histidyl-tRNA synthetase: BFG52_13680.
- L-Isoleucine => L-Isoleucyl-tRNA(Ile). ATP + L-Isoleucine + tRNA(Ile) <=> AMP + Diphosphate + L-Isoleucyl-tRNA(Ile) (R03656, EC 6.1.1.5). Catalysed by isoleucyl-tRNA synthetase: BFG52_00400.
- L-Leucine => L-Leucyl-tRNA. ATP + L-Leucine + tRNA(Leu) <=> AMP + Diphosphate + L-Leucyl-tRNA (R03657, EC 6.1.1.4). Catalysed by leucyl-tRNA synthetase: BFG52_13205.
- L-Lysine => L-Lysyl-tRNA. ATP + L-Lysine + tRNA(Lys) <=> AMP + Diphosphate + L-Lysyl-tRNA (R03658, EC 6.1.1.6). Catalysed by lysyl-tRNA synthetase, class II: BFG52_04600.
- L-Methionine => L-Methionyl-tRNA. ATP + L-Methionine + tRNA(Met) <=> AMP + Diphosphate + L-Methionyl-tRNA (R03659, EC 6.1.1.10). Catalysed by methionyl-tRNA synthetase: metG (BFG52_02825).
- L-Methionyl-tRNA + 10-Formyltetrahydrofolate <=> Tetrahydrofolate + N-Formylmethionyl-tRNA (R03940, EC 2.1.2.9). Catalysed by methionyl-tRNA formyltransferase: BFG52_00170.
- L-Phenylalanine => L-Phenylalanyl-tRNA(Phe). ATP + L-Phenylalanine + tRNA(Phe) <=> AMP + Diphosphate + L-Phenylalanyl-tRNA(Phe) (R03660, EC 6.1.1.20). Catalysed by phenylalanyl-tRNA synthetase alpha chain: BFG52_12880; phenylalanyl-tRNA synthetase beta chain: BFG52_12875.
- L-Proline => L-Prolyl-tRNA(Pro). ATP + L-Proline + tRNA(Pro) <=> AMP + Diphosphate + L-Prolyl-tRNA(Pro) (R03661, EC 6.1.1.15). Catalysed by prolyl-tRNA synthetase: BFG52_02850.
- L-Serine => L-Seryl-tRNA(Ser). ATP + L-Serine + tRNA(Ser) <=> AMP + Diphosphate + L-Seryl-tRNA(Ser) (R03662, EC 6.1.1.11). Catalysed by seryl-tRNA synthetase: BFG52_04175.
- L-Threonine => L-Threonyl-tRNA(Thr). ATP + L-Threonine + tRNA(Thr) <=> AMP + Diphosphate + L-Threonyl-tRNA(Thr) (R03663, EC 6.1.1.3). Catalysed by threonyl-tRNA synthetase: BFG52_12920.
- L-Tryptophan => L-Tryptophanyl-tRNA(Trp). ATP + L-Tryptophan + tRNA(Trp) <=> AMP + Diphosphate + L-Tryptophanyl-tRNA(Trp) (R03664, EC 6.1.1.2). Catalysed by tryptophanyl-tRNA synthetase: BFG52_04685.
- L-Valine => L-Valyl-tRNA(Val). ATP + L-Valine + tRNA(Val) <=> AMP + Diphosphate + L-Valyl-tRNA(Val) (R03665, EC 6.1.1.9). Catalysed by valyl-tRNA synthetase: BFG52_04105.
- L-Aspartate => L-Aspartyl-tRNA(Asp). tRNA(Asp) + L-Aspartate + ATP <=> L-Aspartyl-tRNA(Asp) + Diphosphate + AMP (R05577, EC 6.1.1.12). Catalysed by aspartyl-tRNA synthetase: BFG52_03300.
- L-Glutamate => L-Glutamyl-tRNA(Glu). tRNA(Glu) + L-Glutamate + ATP <=> L-Glutamyl-tRNA(Glu) + Diphosphate + AMP (R05578, EC 6.1.1.17). Catalysed by glutamyl-tRNA synthetase: BFG52_14585.
- L-Serine => L-Seryl-tRNA(Sec). ATP + L-Serine + tRNA(Sec) <=> AMP + Diphosphate + L-Seryl-tRNA(Sec) (R08218, EC 6.1.1.11). Catalysed by seryl-tRNA synthetase: BFG52_04175.

## Other genes on the map
- BFG52_00105: tRNA-Ala [K14218]
- BFG52_00345: tRNA-Ala [K14218]
- BFG52_10550: tRNA-Ala [K14218]
- BFG52_12765: tRNA-Ala [K14218]
- BFG52_13415: tRNA-Ala [K14218]
- BFG52_14175: tRNA-Ala [K14218]
- BFG52_14590: tRNA-Ala [K14218]
- BFG52_14875: tRNA-Ala [K14218]
- BFG52_03735: tRNA-Arg [K14219]
- BFG52_04555: tRNA-Arg [K14219]
- BFG52_08045: tRNA-Arg [K14219]
- BFG52_13460: tRNA-Arg [K14219]
- BFG52_14460: tRNA-Arg [K14219]
- BFG52_14465: tRNA-Arg [K14219]
- BFG52_14470: tRNA-Arg [K14219]
- BFG52_09950: tRNA-Asn [K14220]
- BFG52_12150: tRNA-Asn [K14220]
- BFG52_12155: tRNA-Asn [K14220]
- BFG52_12160: tRNA-Asn [K14220]
- BFG52_02885: tRNA-Asp [K14221]
- BFG52_02890: tRNA-Asp [K14221]
- BFG52_02900: tRNA-Asp [K14221]
- BFG52_02910: tRNA-Asp [K14221]
- BFG52_04775: tRNA-Cys [K14222]
- BFG52_04995: tRNA-Gln [K14223]
- BFG52_05000: tRNA-Gln [K14223]
- BFG52_05005: tRNA-Gln [K14223]
- BFG52_05010: tRNA-Gln [K14223]
- BFG52_11280: tRNA-Glu [K14224]
- BFG52_11285: tRNA-Glu [K14224]
- BFG52_11290: tRNA-Glu [K14224]
- BFG52_14595: tRNA-Glu [K14224]
- BFG52_02295: tRNA-Gly [K14225]
- BFG52_02345: tRNA-Gly [K14225]
- BFG52_05750: tRNA-Gly [K14225]
- BFG52_15075: tRNA-Gly [K14225]
- BFG52_13455: tRNA-His [K14226]
- BFG52_00100: tRNA-Ile [K14227]
- BFG52_00340: tRNA-Ile [K14227]
- BFG52_10555: tRNA-Ile [K14227]
- BFG52_12770: tRNA-Ile [K14227]
- BFG52_13420: tRNA-Ile [K14227]
- BFG52_14180: tRNA-Ile [K14227]
- BFG52_14880: tRNA-Ile [K14227]
- BFG52_01025: tRNA-Leu [K14228]
- BFG52_03185: tRNA-Leu [K14228]
- BFG52_04765: tRNA-Leu [K14228]
- BFG52_04770: tRNA-Leu [K14228]
- BFG52_11670: tRNA-Leu [K14228]
- BFG52_11680: tRNA-Leu [K14228]
- BFG52_13890: tRNA-Lys [K14229]
- BFG52_13895: tRNA-Lys [K14229]
- BFG52_01030: tRNA-Met [K14230]
- BFG52_01035: tRNA-Met [K14230]
- BFG52_05080: tRNA-Met [K14230]
- BFG52_05085: tRNA-Met [K14230]
- BFG52_07295: tRNA-Met [K14230]
- BFG52_01375: tRNA-Phe [K14231]
- BFG52_01380: tRNA-Phe [K14231]
- BFG52_13445: tRNA-Pro [K14232]
- BFG52_13450: tRNA-Pro [K14232]
- BFG52_13465: tRNA-Pro [K14232]
- BFG52_01295: tRNA-Ser [K14233]
- BFG52_05705: tRNA-Ser [K14233]
- BFG52_10885: tRNA-Ser [K14233]
- BFG52_14475: tRNA-Ser [K14233]
- BFG52_01145: tRNA-Thr [K14234]
- BFG52_15070: tRNA-Thr [K14234]
- BFG52_15085: tRNA-Thr [K14234]
- BFG52_11675: tRNA-Trp [K14235]
- BFG52_15060: tRNA-Trp [K14235]
- BFG52_15080: tRNA-Tyr [K14236]
- BFG52_02880: tRNA-Val [K14237]
- BFG52_02895: tRNA-Val [K14237]
- BFG52_02905: tRNA-Val [K14237]
- BFG52_02915: tRNA-Val [K14237]
- BFG52_08255: tRNA-Val [K14237]
